Protein homeostasis > proteolysis > metallopeptidase activities > M48 families > zinc metalloprotease (STE24)
Triticum turgidum, MapMan bin assignment (PLAZA 5.0)

Identifier: 19.4.5.5.2
Parent bin: Protein homeostasis > proteolysis > metallopeptidase activities > M48 families

Genes assigned to this bin (2):
- TRITD6Bv1G150680
- TRITD6Av1G165390
